Drought escape (DE) via ABA-dependent pathway

Organism: Amborella trichopoda
Source: Plant Reactome R-ATR-9928995

Inferred computationally, by protein orthology, from the curated rice pathway; names of forms and residue numbers follow that pathway's proteins.

Parent pathway: Mild drought

Steps (the source gives no order; links and order are inferred where one step's product is used by another):

Step 1. Expression of bZIP23 (ABA-dependent)
Outputs: ABF3
Compartment: nucleoplasm
Next: step 2

Step 2. Expression of TOC1 (ABA-dependent)
Outputs: TOC1
Compartment: nucleoplasm
Positive regulators: ABF3

Step 3. Expression of Ehd2 (ABA-dependent)
Outputs: LOC18429594
Compartment: nucleoplasm

Step 4. Expression of PhyB (ABA-dependent)
Outputs: LOC18431258
Compartment: nucleoplasm
Inhibitors (-): ABA
Where:
  ABA = (+)-abscisate

Participating genes (4): ABF3, LOC18429594, LOC18431258, TOC1